Upstream protein: Prkd1
Organism: Mus musculus (translated from human by orthology)
Modification: phosphorylation
Evidence: text mining, prediction, high-throughput screens or automatic expansion of pathway diagrams; not curated as such by hand; the effect may be indirect
Protein name: Serine/threonine-protein kinase D1

Proteins and sites reported downstream:
Acacb: Ser212 [REACH, Sparser; PMID 18845612]
Cttn: Ser113 [REACH, Sparser; PMID 26490115]
F2r: Ser401 [REACH; PMID 21357900]
Hspb1: Ser15 [REACH, Sparser; PMID 22357851, 24323422, 33557752]
Mrtfa: Ser351 [REACH; PMID 27492266]; Ser371 [REACH; PMID 27492266]
Mtor: Ser2448 [Sparser; PMID 31819177]
Nos3: Ser1178 [RLIMS-P, Sparser; PMID 24740233, 24928905]
Osbp: Ser380 [Sparser; PMID 22875984]
Oxtr: Ser261 [Sparser; PMID 35104164]
Prkd1: Ser427 [REACH; PMID 28174535]
Ptpn6: Ser557 [Sparser; PMID 29883688]
Vasp: Ser319 [Sparser; PMID 28051168]
Yap1: Ser112 [REACH; PMID 32760212]